CDP-diacylglycerol biosynthesis in Arthrobacter cupressi

Class: Phospholipid metabolism. Proteins placed by automatic annotation (unreviewed entries).

Sub-pathway: CDP-diacylglycerol from sn-glycerol 3-phosphate
Step 3 of 3: phosphatidate cytidylyltransferase (EC 2.7.7.41). Genes: SAMN05216555_10851 (A0A1G8RS24)
  a 1,2-diacyl-sn-glycero-3-phosphate + CTP + H(+) = a CDP-1,2-diacyl-sn-glycerol + diphosphate [RHEA:16229]
